L-arginine biosynthesis in Marine Group I thaumarchaeote SCGC AAA799-P11

Class: Amino-acid biosynthesis. Proteins placed by automatic annotation (unreviewed entries).

Sub-pathway: carbamoyl phosphate from bicarbonate
Step 1 of 1: carbamoyl-phosphate synthase (glutamine-hydrolyzing) (EC 6.3.5.5); carbamoyl-phosphate synthase (ammonia) (EC 6.3.4.16). Genes: pyrAB (AAA799P11_01237, A0A087RX01)
  hydrogencarbonate + L-glutamine + 2 ATP + H2O = carbamoyl phosphate + L-glutamate + 2 ADP + phosphate + 2 H(+) [RHEA:18633]
  hydrogencarbonate + NH4(+) + 2 ATP = carbamoyl phosphate + 2 ADP + phosphate + 2 H(+) [RHEA:18029]

Sub-pathway: L-arginine from L-ornithine and carbamoyl phosphate
Step 2 of 3: argininosuccinate synthase (EC 6.3.4.5). Genes: argG (AAA799P11_00559, A0A087S1G6)
  L-citrulline + L-aspartate + ATP = 2-(N(omega)-L-arginino)succinate + AMP + diphosphate + H(+) [RHEA:10932]

Not placed at a step:
Member: [amino-group carrier protein]-6-phospho-L-2-aminoadipate reductase (EC 1.2.1.103); [amino-group carrier protein]-5-phospho-L-glutamate reductase (EC 1.2.1.106). Genes: argC (AAA799P11_00562, A0A087S1G9)
  [amino-group carrier protein]-C-terminal-N-(1-carboxy-5-oxopentan-1-yl)-L-glutamine + phosphate + NADP(+) = [amino-group carrier protein]-C-terminal-N-(1-carboxy-5-phosphooxy-5-oxopentan-1-yl)-L-glutamine + NADPH + H(+) [RHEA:41948]
  [amino-group carrier protein]-C-terminal-gamma-(L-glutamyl-5-semialdehyde)-L-glutamate + phosphate + NADP(+) = [amino-group carrier protein]-C-terminal-gamma-(5-phospho-L-glutamyl)-L-glutamate + NADPH + H(+) [RHEA:52668]
Member: [amino-group carrier protein]-L-glutamate 6-kinase (EC 2.7.2.19); [amino-group carrier protein]-L-2-aminoadipate 6-kinase (EC 2.7.2.17). Genes: argB (AAA799P11_00563, A0A087S1H0)
  [amino-group carrier protein]-C-terminal-gamma-(L-glutamyl)-L-glutamate + ATP = [amino-group carrier protein]-C-terminal-gamma-(5-phospho-L-glutamyl)-L-glutamate + ADP [RHEA:52632]
  [amino-group carrier protein]-C-terminal-N-(1,4-dicarboxybutan-1-yl)-L-glutamine + ATP = [amino-group carrier protein]-C-terminal-N-(1-carboxy-5-phosphooxy-5-oxopentan-1-yl)-L-glutamine + ADP [RHEA:41944]
Member: [amino-group carrier protein]-gamma-(L-ornithyl)-L-glutamate aminotransferase (EC 2.6.1.124); [amino group carrier protein]-gamma-(L-lysyl)-L-glutamate aminotransferase (EC 2.6.1.118). Genes: argD (AAA799P11_00564, A0A087S1H1)
  [amino-group carrier protein]-C-terminal-gamma-(L-ornithyl)-L-glutamate + 2-oxoglutarate = [amino-group carrier protein]-C-terminal-gamma-(L-glutamyl-5-semialdehyde)-L-glutamate + L-glutamate [RHEA:52672]
  [amino-group carrier protein]-C-terminal-gamma-(L-lysyl)-L-glutamate + 2-oxoglutarate = [amino-group carrier protein]-C-terminal-N-(1-carboxy-5-oxopentan-1-yl)-L-glutamine + L-glutamate [RHEA:41952]
Member: [amino group carrier protein]-ornithine hydrolase (EC 3.5.1.132); [amino group carrier protein]-lysine hydrolase (EC 3.5.1.130). Genes: lysK (AAA799P11_00570, A0A087S1H7)
  [amino-group carrier protein]-C-terminal-gamma-(L-ornithyl)-L-glutamate + H2O = [amino-group carrier protein]-C-terminal-L-glutamate + L-ornithine [RHEA:52676]
  [amino-group carrier protein]-C-terminal-gamma-(L-lysyl)-L-glutamate + H2O = [amino-group carrier protein]-C-terminal-L-glutamate + L-lysine [RHEA:48684]
